D-alanine biosynthesis in Flavobacterium phragmitis

Class: Amino-acid biosynthesis. Proteins placed by automatic annotation (unreviewed entries).

Sub-pathway: D-alanine from L-alanine
Step 1 of 1: alanine racemase (EC 5.1.1.1). Genes: SAMN05216297_101544 (A0A1I1KZ86)
  L-alanine = D-alanine [RHEA:20249]
